# Arginine and proline metabolism - Bifidobacterium dentium Bd1
KEGG pathway bde00330
Organism: Bifidobacterium dentium Bd1 (Prokaryotes > Bacteria > Actinomycetota > Bifidobacterium)
Genes are placed on KEGG's reference pathway by orthology. The organism may not use every step.
Class: Metabolism > Amino acid metabolism

Proline biosynthesis, glutamate => proline (module M00015, complete in this genome):
1. L-Glutamate => L-Glutamyl 5-phosphate. ATP + L-Glutamate <=> ADP + L-Glutamyl 5-phosphate (R00239, EC 2.7.2.11). Catalysed by glutamate 5-kinase: proB (BDP_0348).
2. L-Glutamyl 5-phosphate => L-Glutamate 5-semialdehyde. L-Glutamate 5-semialdehyde + Orthophosphate + NADP+ <=> L-Glutamyl 5-phosphate + NADPH + H+ (R03313, EC 1.2.1.41). Catalysed by glutamate-5-semialdehyde dehydrogenase: proA (BDP_1263).
3. L-Glutamate 5-semialdehyde <=> (S)-1-Pyrroline-5-carboxylate. L-Glutamate 5-semialdehyde <=> (S)-1-Pyrroline-5-carboxylate + H2O (R03314). Non-enzymatic.
4. (S)-1-Pyrroline-5-carboxylate <=> L-Proline. L-Proline + NADP+ <=> (S)-1-Pyrroline-5-carboxylate + NADPH + H+ (R01251, EC 1.5.1.2). Catalysed by pyrroline-5-carboxylate reductase: proC (BDP_0821).

Further reactions:
(S)-1-Pyrroline-5-carboxylate <=> L-Proline. L-Proline + NAD+ <=> (S)-1-Pyrroline-5-carboxylate + NADH + H+ (R01248, EC 1.5.1.2). Catalysed by pyrroline-5-carboxylate reductase: proC.
4-Guanidinobutanamide => 4-Guanidinobutanoate. 4-Guanidinobutanamide + H2O <=> 4-Guanidinobutanoate + Ammonia (R03180, EC 3.5.1.4). Catalysed by amidase: gatA (BDP_2243).
L-1-Pyrroline-3-hydroxy-5-carboxylate => Hydroxyproline. Hydroxyproline + NAD+ <=> L-1-Pyrroline-3-hydroxy-5-carboxylate + NADH + H+ (R03291, EC 1.5.1.2). Catalysed by pyrroline-5-carboxylate reductase: proC.
L-1-Pyrroline-3-hydroxy-5-carboxylate => Hydroxyproline. Hydroxyproline + NADP+ <=> L-1-Pyrroline-3-hydroxy-5-carboxylate + NADPH + H+ (R03293, EC 1.5.1.2). Catalysed by pyrroline-5-carboxylate reductase: proC.
L-erythro-4-Hydroxyglutamate => (4R)-4-Hydroxy-2-oxoglutarate. L-erythro-4-Hydroxyglutamate + 2-Oxoglutarate <=> (4R)-4-Hydroxy-2-oxoglutarate + L-Glutamate (R05052, EC 2.6.1.1). Catalysed by aspartate aminotransferase: aspC (BDP_0349); aspartate aminotransferase: BDP_0294.

Compounds on the reference map, across all species:
Peptide; S-Adenosyl-L-methionine; Pyruvate; L-Glutamate; Glyoxylate; L-Arginine; L-Ornithine; Urea; Putrescine; L-Proline; Agmatine; Sarcosine; p-Coumaroyl-CoA; Creatine; Spermidine; 4-Aminobutanoate; Feruloyl-CoA; 5-Aminopentanoate; N-Carbamoylputrescine; L-Aspartate 4-semialdehyde; Nitric oxide; 4-Aminobutyraldehyde; Guanidinoacetate; Spermine; D-Proline; Creatinine; Homocarnosine; 1,3-Diaminopropane; 4-Guanidinobutanoate; N-Carbamoylsarcosine; 5-Amino-2-oxopentanoic acid; S-Adenosylmethioninamine; Hydroxyproline; L-Glutamate 5-semialdehyde; N-Acetyl-L-glutamate 5-semialdehyde; Nopaline; Phosphocreatine; N-Methylhydantoin; 4-Guanidinobutanal; N-Acetylputrescine; 4-Acetamidobutanoate; 4-Guanidinobutanamide; Phosphoguanidinoacetate; L-Glutamyl 5-phosphate; N2-Succinyl-L-arginine; Norspermidine; N2-Succinyl-L-ornithine; 1-Pyrroline-2-carboxylate; 5-Guanidino-2-oxopentanoate; (S)-1-Pyrroline-5-carboxylate; Octopine; L-1-Pyrroline-3-hydroxy-5-carboxylate; trans-3-Hydroxy-L-proline; N-Succinyl-L-glutamate; N-Succinyl-L-glutamate 5-semialdehyde; N(omega)-Hydroxyarginine; N4-Acetylaminobutanal; L-4-Hydroxyglutamate semialdehyde; L-Arginine phosphate; (4R)-4-Hydroxy-2-oxoglutarate; L-erythro-4-Hydroxyglutamate; Feruloylputrescine; gamma-L-Glutamylputrescine; gamma-Glutamyl-gamma-aminobutyraldehyde; 4-(L-gamma-Glutamylamino)butanoate; Carboxyspermidine; Carboxynorspermidine; p-Coumaroylputrescine; cis-3-Hydroxy-L-proline

Modules complete in this genome:
Proline biosynthesis, glutamate => proline (M00015)

Related pathways:
Citrate cycle (TCA cycle); Arginine biosynthesis; Alanine, aspartate and glutamate metabolism; Glycine, serine and threonine metabolism; Cysteine and methionine metabolism; Lysine degradation; beta-Alanine metabolism; D-Amino acid metabolism; Glutathione metabolism; Glyoxylate and dicarboxylate metabolism; Butanoate metabolism; Pantothenate and CoA biosynthesis
